Organism: Zea mays
Source: MapMan bin assignment (MapMan store resource 537)

Synthase (1):
- LOC109942418 (3'-N-debenzoyl-2'-deoxytaxol N-benzoyltransferase)

Scopolin-hydrolizing beta-glycosyl hydrolase (2):
- LOC100280071 (uncharacterized LOC100280071)
- LOC100381862 (uncharacterized LOC100381862)

MapMan bin: Nutrient uptake > transition metal homeostasis > uptake systems > chelation-based strategy > iron-mobilizing coumarin biosynthesis
Identifier: 25.4.1.2.2
Parent bin: Nutrient uptake > transition metal homeostasis > uptake systems > chelation-based strategy
Child terms with annotated genes: Nutrient uptake > transition metal homeostasis > uptake systems > chelation-based strategy > iron-mobilizing coumarin biosynthesis > coumarin synthase (COSY) (1); Nutrient uptake > transition metal homeostasis > uptake systems > chelation-based strategy > iron-mobilizing coumarin biosynthesis > scopolin-hydrolizing beta-glycosyl hydrolase (BGLU42) (2)
